Pde1a
Organism: Rattus norvegicus (translated from human by orthology)
Identifier: A0A8I6A416

Regulation collected from pathway and interaction resources:
- A0A8I6B409 activates Pde1a [CA1, CellTalkDB, Cui2007, Fantom5, Guide2Pharma, HPRD, Wang, iTALK, scConnect; PMID 3021730, 23456740, 32196115, 12135876]
- Calm1 (Calmodulin-1) activates Pde1a [CA1, CellTalkDB, Cui2007, Fantom5, Guide2Pharma, HPRD, Wang, iTALK, scConnect; PMID 3021730, 23456740, 32196115, 12135876]
- Calm2 activates Pde1a [CA1, CellTalkDB, Cui2007, Fantom5, Guide2Pharma, HPRD, Wang, iTALK, scConnect; PMID 3021730, 23456740, 32196115, 12135876]
- Calm2-ps2 activates Pde1a [CA1, CellTalkDB, Cui2007, Fantom5, Guide2Pharma, HPRD, Wang, iTALK, scConnect; PMID 3021730, 23456740, 32196115, 12135876]
- Signalling regulators without a cited paper, each activates Pde1a: Calml3 [Wang]; Gnb3 [KEGG]
- A0A0G2JSI8 regulates transcription of Pde1a [HTRIdb; PMID 20610535]
- Foxp3 regulates transcription of Pde1a [HTRIdb; PMID 20554955]